MapMan bin: RNA biosynthesis > RNA polymerase II-dependent transcription > transcription co-activation > MEDIATOR complex > regulatory kinase module > component MED13
Species: Glycine max
Database: MapMan bin assignment (PLAZA 5.0)
Identifier: 15.3.4.4.4.2
Parent bin: RNA biosynthesis > RNA polymerase II-dependent transcription > transcription co-activation > MEDIATOR complex > regulatory kinase module

Genes assigned to this bin (2):
- LOC100781873 (mediator of RNA polymerase II transcription subunit 13)
- LOC100782017 (mediator of RNA polymerase II transcription subunit 13)
